AGORA2 Alistipes senegalensis JC50: Urea cycle
Organism: Alistipes senegalensis JC50
3 reactions and 2 genes.

reaction | equation | compartment | EC | gene rule | PMID
Acetylornithine deacetylase, reversible | N(2)-acetyl-L-ornithine + Water <=> Acetate + Ornithine | cytosol | 3.5.1.14, 3.5.1.16 | HGAL_RS14680 | -
N-acetyl-g-glutamyl-phosphate reductase | 2-acetamido-5-oxopentanoate + Nicotinamide adenine dinucleotide phosphate + hydrogenphosphate <=> N-acetyl-L-gamma-glutamyl phosphate(3-) + proton + Nicotinamide adenine dinucleotide phosphate - reduced | cytosol | 1.2.1.38 | HGAL_RS14700 | -
L-Glutamate 5-Semialdehyde Dehydratase (Spontaneous) | L-Glutamate 5-semialdehyde => 1-Pyrroline-5-carboxylate + Water + proton | cytosol | - | - | -

Genes: HGAL_RS14680, HGAL_RS14700